Chlorophyll biosynthesis in Actinidia rufa

Class: Porphyrin-containing compound metabolism. Proteins placed by automatic annotation (unreviewed entries).

Member: protochlorophyllide reductase (EC 1.3.1.33). Genes: Acr_00g0008540 (A0A7J0D8N7), Acr_00g0034880 (A0A7J0DGL3), Acr_01g0005980 (A0A7J0E4C2), Acr_19g0004470 (A0A7J0G9P6), Acr_24g0016830 (A0A7J0GXF8)
  chlorophyllide a + NADP(+) = protochlorophyllide a + NADPH + H(+) [RHEA:11132]
Member: magnesium chelatase (EC 6.6.1.1). Genes: Acr_00g0015040 (A0A7J0DAH2), Acr_00g0101280 (A0A7J0E028), Acr_18g0003020 (A0A7J0G5Y2)
  protoporphyrin IX + Mg(2+) + ATP + H2O = Mg-protoporphyrin IX + ADP + phosphate + 3 H(+) [RHEA:13961]
Member: glutamate-1-semialdehyde 2,1-aminomutase (EC 5.4.3.8). Genes: Acr_19g0009510 (A0A7J0GB42), Acr_23g0003050 (A0A7J0GMA8)
  (S)-4-amino-5-oxopentanoate = 5-aminolevulinate [RHEA:14265]
Member: magnesium-protoporphyrin IX monomethyl ester (oxidative) cyclase (EC 1.14.13.81). Genes: Acr_00g0009800 (A0A7J0D8Z3), Acr_03g0014090 (A0A7J0EDW6)
  Mg-protoporphyrin IX 13-monomethyl ester + 3 NADPH + 3 O2 + 2 H(+) = 3,8-divinyl protochlorophyllide a + 3 NADP(+) + 5 H2O [RHEA:33235]
Member: 3,8-divinyl protochlorophyllide a 8-vinyl-reductase (NADPH) (EC 1.3.1.75). Genes: Acr_03g0020010 (A0A7J0EHW3), Acr_24g0002360 (A0A7J0GTD7)
  protochlorophyllide a + NADP(+) = 3,8-divinyl protochlorophyllide a + NADPH + H(+) [RHEA:48884]
Other members. Genes: Acr_00g0010410 (A0A7J0D965), Acr_00g0072370 (A0A7J0DRZ7), Acr_24g0007220 (A0A7J0GUS2)
